RNA processing > mRNA silencing > miRNA pathway > DCL1-HYL1 miRNA biogenesis complex
Petunia axillaris, MapMan bin assignment (PLAZA 5.0)

Identifier: 16.9.2.1
Parent bin: RNA processing > mRNA silencing > miRNA pathway
Child terms with annotated genes: RNA processing > mRNA silencing > miRNA pathway > DCL1-HYL1 miRNA biogenesis complex > endoribonuclease component DCL1 (1); RNA processing > mRNA silencing > miRNA pathway > DCL1-HYL1 miRNA biogenesis complex > component HYL1 (1); RNA processing > mRNA silencing > miRNA pathway > DCL1-HYL1 miRNA biogenesis complex > component SERRATE (2); RNA processing > mRNA silencing > miRNA pathway > DCL1-HYL1 miRNA biogenesis complex > component TOUGH (1)

RNA processing > mRNA silencing > miRNA pathway > DCL1-HYL1 miRNA biogenesis complex > endoribonuclease component DCL1 (1):
Peaxi162Scf00888g00116

RNA processing > mRNA silencing > miRNA pathway > DCL1-HYL1 miRNA biogenesis complex > component HYL1 (1):
Peaxi162Scf00454g00226

RNA processing > mRNA silencing > miRNA pathway > DCL1-HYL1 miRNA biogenesis complex > component SERRATE (2):
Peaxi162Scf00342g00121 Peaxi162Scf00526g00069

RNA processing > mRNA silencing > miRNA pathway > DCL1-HYL1 miRNA biogenesis complex > component TOUGH (1):
Peaxi162Scf00017g03036
